Lipid metabolism > lipid A biosynthesis > lipid-A-disaccharide synthase (LpxB)
Capsicum annuum, MapMan bin assignment (PLAZA 5.0)

Identifier: 5.6.4
Parent bin: Lipid metabolism > lipid A biosynthesis

Genes assigned to this bin (1):
- CAN.G290.4
